A KEGG organism pathway
Organism: Brachybacterium saurashtrense (Prokaryotes > Bacteria > Actinomycetota > Brachybacterium)
Derived from the reference map by orthology, which does not show that the pathway is active here.

Reaction sequence 1
Step 1: Nitrate => Nitrite. Nitrite + Acceptor + H2O <=> Nitrate + Reduced acceptor (R00798, EC 1.7.99.-). Catalysed by nitrate reductase / nitrite oxidoreductase, alpha subunit: DWV08_06790; nitrate reductase / nitrite oxidoreductase, beta subunit: narH (DWV08_06785); nitrate reductase gamma subunit: narI (DWV08_06775). Alternatively: Nitrate + Hydroquinone <=> Nitrite + Quinone + H2O (R09497, EC 1.7.5.1). Catalysed by nitrate reductase / nitrite oxidoreductase, alpha subunit: DWV08_06790; nitrate reductase / nitrite oxidoreductase, beta subunit: narH; nitrate reductase gamma subunit: narI.
Step 2: Nitrite => Ammonia. Ammonia + 3 NAD+ + 2 H2O <=> Nitrite + 3 NADH + 3 H+ (R00787, EC 1.7.1.15). Catalysed by nitrite reductase (NADH) large subunit: DWV08_06840; nitrite reductase (NADH) small subunit: DWV08_06845.

Reaction sequence 2 (genes listed for only part of it)
Step 1: Nitrate <=> Nitrite. Reaction R00798 (DWV08_06790, narH, narI), as in step 1 of reaction sequence 1.
Step 2: Nitrite => Nitric oxide. Nitric oxide + H2O + Ferricytochrome c <=> Nitrite + Ferrocytochrome c + H+ (R00783, EC 1.7.2.1). Catalysed by nitrite reductase (NO-forming): DWV08_01790. Alternatively: Nitric oxide + H2O + Oxidized azurin <=> Nitrite + Reduced azurin + H+ (R00785, EC 1.7.2.1). Catalysed by nitrite reductase (NO-forming): DWV08_01790.
Step 3: Nitric oxide => Nitrous oxide. Reaction R00294. No gene is listed for this step.
Step 4: Nitrous oxide => Nitrogen. Reaction R02804. No gene is listed for this step.

Further reactions
* Ammonia => L-Glutamine. ATP + L-Glutamate + Ammonia <=> ADP + Orthophosphate + L-Glutamine (R00253, EC 6.3.1.2). Catalysed by glutamine synthetase: glnA (DWV08_05740), DWV08_05760.
* L-Glutamate <=> Ammonia. L-Glutamate + NADP+ + H2O <=> 2-Oxoglutarate + Ammonia + NADPH + H+ (R00248, EC 1.4.1.13, 1.4.1.4). Catalysed by glutamate dehydrogenase (NADP+): DWV08_13200; glutamate synthase (NADPH) large chain: DWV08_04950; glutamate synthase (NADPH) small chain: DWV08_04955.
* L-Glutamine => L-Glutamate. 2 L-Glutamate + NADP+ <=> L-Glutamine + 2-Oxoglutarate + NADPH + H+ (R00114, EC 1.4.1.13). Catalysed by glutamate synthase (NADPH) large chain: DWV08_04950; glutamate synthase (NADPH) small chain: DWV08_04955.
* CO2 => HCO3-. HCO3- + H+ <=> CO2 + H2O (R10092, EC 4.2.1.1). Catalysed by carbonic anhydrase: DWV08_13700.
* Formamide => Ammonia + Formate. Formamide + H2O <=> Formate + Ammonia (R00524, EC 3.5.1.49). Catalysed by formamidase: DWV08_03305.

Other genes on the map
* DWV08_06795: NarK/NasA family nitrate transporter [K02575]

Name of this pathway: Nitrogen metabolism - Brachybacterium saurashtrense
KEGG pathway bsau00910
Class: Metabolism > Energy metabolism

Modules complete in this genome
* Dissimilatory nitrate reduction, nitrate => ammonia (M00530)
